One subsystem of AGORA2 Megamonas funiformis YIT 11815, a genome-scale metabolic model of Megamonas funiformis YIT 11815, version 2.01: 9 reactions and 13 genes.
Reactions are grouped by the subsystem they have in other AGORA2 strains.

1. L-alanine dehydrogenase, EC 1.4.1.1
   L-alanine + H2O + NAD+ => H+ + NADH + Ammonium + Pyruvate  (cytoplasm)
   Genes: 742816.3.2418.peg

2. Alanine Racemase, EC 5.1.1.1
   L-alanine <=> D-alanine  (cytoplasm)
   Genes: 742816.3.1927.peg

3. D-alanine--D-alanine ligase (EC 6.3.2.4)
   2 D-alanine + ATP => ADP + D-Alanyl-D-alanine + H+ + phosphate  (cytoplasm)

4. N-Acetyl-L-Aspartate Amidohydrolase, EC 3.5.1.15
   N-acetyl-L-aspartate(2-) + H2O => Acetate + L-aspartate  (cytoplasm)
   Genes: g.27486.CDS.1470

5. Argininosuccinate Synthase, EC 6.3.4.5
   L-aspartate + ATP + L-citrulline => AMP + N(omega)-(L-Arginino)succinate + H+ + Diphosphate  (cytoplasm)
   Genes: 742816.3.1492_23.peg

6. Argininosuccinate Lyase, EC 4.3.2.1
   N(omega)-(L-Arginino)succinate <=> L-arginine + Fumarate  (cytoplasm)
   Genes: 742816.3.1493_26.peg or 742816.3.1651_25.peg

7. L-aspartase, EC 4.3.1.1
   L-aspartate => Fumarate + Ammonium  (cytoplasm)
   Genes: 742816.3.peg.563

8. Aspartate Transaminase, EC 2.6.1.1
   2-Oxoglutarate + L-aspartate <=> L-glutamate + Oxaloacetate  (cytoplasm)
   Genes: 742816.3.1876.peg or 742816.3.20.peg or 742816.3.2256.peg or 742816.3.2331.peg or 742816.3.2364.peg

9. L-Asparagine Amidohydrolase / Cyanoamino Acid Metabolism / Nitrogen Metabolism Ec:3.5.1.1 Ec:3.5.1.38
   L-asparagine + H2O => L-aspartate + Ammonium  (cytoplasm)
   Genes: 742816.3.1799_15.peg

Subsystem: Alanine and aspartate metabolism